MapMan bin: Protein modification > peptide maturation > endomembrane system > SPC endoplasmic signal peptidase complex
Species: Galdieria sulphuraria
Database: MapMan bin assignment (Mercator4 X4, Ensembl Plants 39)
Identifier: 18.14.1.1
Parent bin: Protein modification > peptide maturation > endomembrane system
Child terms with annotated genes: Protein modification > peptide maturation > endomembrane system > SPC endoplasmic signal peptidase complex > SEC11 catalytic component (1); Protein modification > peptide maturation > endomembrane system > SPC endoplasmic signal peptidase complex > SPCs2 component (1); Protein modification > peptide maturation > endomembrane system > SPC endoplasmic signal peptidase complex > SPCs3 component (1)

Protein modification > peptide maturation > endomembrane system > SPC endoplasmic signal peptidase complex > SEC11 catalytic component (1):
- Gasu_27100 (signal peptidase I)

Protein modification > peptide maturation > endomembrane system > SPC endoplasmic signal peptidase complex > SPCs2 component (1):
Gasu_32430

Protein modification > peptide maturation > endomembrane system > SPC endoplasmic signal peptidase complex > SPCs3 component (1):
Gasu_19500
